Pathway: Pentose and glucuronate interconversions - Thermus aquaticus
KEGG pathway taq00040
Organism: Thermus aquaticus (Prokaryotes > Bacteria > Deinococcota > Thermus)
Genes are placed on KEGG's reference pathway by orthology. The organism may not use every step.
Class: Metabolism > Carbohydrate metabolism

[Reactions]
* UDP-glucose <=> UDP-glucuronate. UDP-glucose + H2O + 2 NAD+ <=> UDP-glucuronate + 2 NADH + 2 H+ (R00286, EC 1.1.1.22). Catalysed by UDPglucose 6-dehydrogenase: TO73_0773.
* 2,5-Dioxopentanoate => 2-Oxoglutarate. 2,5-Dioxopentanoate + NAD+ + H2O <=> 2-Oxoglutarate + NADH + H+ (R11768, EC 1.2.1.-). Catalysed by alpha-ketoglutaric semialdehyde dehydrogenase: TO73_1083.
* D-Ribulose 5-phosphate <=> D-Xylulose 5-phosphate (R01529, EC 5.1.3.1). Catalysed by ribulose-phosphate 3-epimerase: TO73_1891.
* D-Ribulose 1-phosphate <=> Glycerone phosphate + Glycolaldehyde (R12696, EC 4.1.2.17). Catalysed by L-fuculose-phosphate aldolase: TO73_0325.
